Peptidoglycan biosynthesis in Desulfobulbus propionicus DSM 2032

Class: Cell wall biogenesis. Proteins placed by automatic annotation (unreviewed entries).

Member: D-alanine--D-alanine ligase (EC 6.3.2.4). Genes: ddl (Despr_2926, A0A7U4DQF9)
  2 D-alanine + ATP = D-alanyl-D-alanine + ADP + phosphate + H(+) [RHEA:11224]
Member: UDP-N-acetylmuramate dehydrogenase (EC 1.3.1.98). Genes: murB (Despr_0696, A0A7U4DNB0)
  UDP-N-acetyl-alpha-D-muramate + NADP(+) = UDP-N-acetyl-3-O-(1-carboxyvinyl)-alpha-D-glucosamine + NADPH + H(+) [RHEA:12248]
Member: glutamate racemase (EC 5.1.1.3). Genes: murI (Despr_2784, A0A7U3YP16)
  L-glutamate = D-glutamate [RHEA:12813]
Member: UDP-N-acetylmuramoyl-L-alanine--D-glutamate ligase (EC 6.3.2.9). Genes: murD (Despr_0692, A0A7U3YKD3)
  UDP-N-acetyl-alpha-D-muramoyl-L-alanine + D-glutamate + ATP = UDP-N-acetyl-alpha-D-muramoyl-L-alanyl-D-glutamate + ADP + phosphate + H(+) [RHEA:16429]
Member: UDP-N-acetylglucosamine 1-carboxyvinyltransferase (EC 2.5.1.7). Genes: murA (Despr_2473, A0A7U4DPX9)
  phosphoenolpyruvate + UDP-N-acetyl-alpha-D-glucosamine = UDP-N-acetyl-3-O-(1-carboxyvinyl)-alpha-D-glucosamine + phosphate [RHEA:18681]
Member: UDP-N-acetylmuramate--L-alanine ligase (EC 6.3.2.8). Genes: murC (Despr_0695, A0A7U3YK85), Despr_1933 (A0A7U3YMG3)
  UDP-N-acetyl-alpha-D-muramate + L-alanine + ATP = UDP-N-acetyl-alpha-D-muramoyl-L-alanine + ADP + phosphate + H(+) [RHEA:23372]
Member: UDP-N-acetylmuramoyl-L-alanyl-D-glutamate--2,6-diaminopimelate ligase (EC 6.3.2.13); UDP-N-acetylmuramoyl-tripeptide--D-alanyl-D-alanine ligase (EC 6.3.2.10). Genes: murF (Despr_0690, A0A7U3YK50)
  UDP-N-acetyl-alpha-D-muramoyl-L-alanyl-D-glutamate + meso-2,6-diaminopimelate + ATP = UDP-N-acetyl-alpha-D-muramoyl-L-alanyl-gamma-D-glutamyl-meso-2,6-diaminopimelate + ADP + phosphate + H(+) [RHEA:23676]
  D-alanyl-D-alanine + UDP-N-acetyl-alpha-D-muramoyl-L-alanyl-gamma-D-glutamyl-meso-2,6-diaminopimelate + ATP = UDP-N-acetyl-alpha-D-muramoyl-L-alanyl-gamma-D-glutamyl-meso-2,6-diaminopimeloyl-D-alanyl-D-alanine + ADP + phosphate + H(+) [RHEA:28374]
Member: peptidoglycan glycosyltransferase (EC 2.4.99.28). Genes: rodA (Despr_0751, A0A7U3YK88), Despr_0905 (A0A7U4DNJ5), Despr_1553 (A0A7U4DP58)
  [GlcNAc-(1->4)-Mur2Ac(oyl-L-Ala-gamma-D-Glu-L-Lys-D-Ala-D-Ala)](n)-di-trans,octa-cis-undecaprenyl diphosphate + beta-D-GlcNAc-(1->4)-Mur2Ac(oyl-L-Ala-gamma-D-Glu-L-Lys-D-Ala-D-Ala)-di-trans,octa-cis-undecaprenyl diphosphate = [GlcNAc-(1->4)-Mur2Ac(oyl-L-Ala-gamma-D-Glu-L-Lys-D-Ala-D-Ala)](n+1)-di-trans,octa-cis-undecaprenyl diphosphate + di-trans,octa-cis-undecaprenyl diphosphate + H(+) [RHEA:23708]
Member: phospho-N-acetylmuramoyl-pentapeptide-transferase (EC 2.7.8.13). Genes: mraY (Despr_0691, A0A7U4DNB6)
  UDP-N-acetyl-alpha-D-muramoyl-L-alanyl-gamma-D-glutamyl-meso-2,6-diaminopimeloyl-D-alanyl-D-alanine + di-trans,octa-cis-undecaprenyl phosphate = di-trans,octa-cis-undecaprenyl diphospho-N-acetyl-alpha-D-muramoyl-L-alanyl-D-glutamyl-meso-2,6-diaminopimeloyl-D-alanyl-D-alanine + UMP [RHEA:28386]
Member: undecaprenyldiphospho-muramoylpentapeptide beta-N-acetylglucosaminyltransferase (EC 2.4.1.227). Genes: murG (Despr_0694, A0A7U4DNC3)
  di-trans,octa-cis-undecaprenyl diphospho-N-acetyl-alpha-D-muramoyl-L-alanyl-D-glutamyl-meso-2,6-diaminopimeloyl-D-alanyl-D-alanine + UDP-N-acetyl-alpha-D-glucosamine = di-trans,octa-cis-undecaprenyl diphospho-[N-acetyl-alpha-D-glucosaminyl-(1->4)]-N-acetyl-alpha-D-muramoyl-L-alanyl-D-glutamyl-meso-2,6-diaminopimeloyl-D-alanyl-D-alanine + UDP + H(+) [RHEA:31227]
Other members. Genes: murJ (Despr_2322, A0A7U3YN64), Despr_3212 (A0A7U3YPT9)
